# Oxidative phosphorylation - Desulfobacula toluolica
KEGG pathway dto00190
Organism: Desulfobacula toluolica (Prokaryotes > Bacteria > Thermodesulfobacteriota > Desulfobacula)
Derived from the reference map by orthology, which does not show that the pathway is active here.
Class: Metabolism > Energy metabolism

Reactions:
- Succinate + Quinone => Fumarate + Hydroquinone. Quinone + Succinate <=> Hydroquinone + Fumarate (R02164, EC 1.3.5.1). Catalysed by succinate dehydrogenase flavoprotein subunit: frdA1 (TOL2_C01620), frdA2 (TOL2_C05100); succinate dehydrogenase iron-sulfur subunit: frdB1 (TOL2_C01630), frdB2 (TOL2_C05110); succinate dehydrogenase subunit C: frdC1 (TOL2_C01610), frdC2 (TOL2_C05090).
- Ubiquinone + NADH + H+ => Ubiquinol + NAD+. Ubiquinone + NADH + H+ + 4 H+ <=> Ubiquinol + NAD+ + 4 H+ (R11945, EC 7.1.1.2). Catalysed by NADH-quinone oxidoreductase subunit E: bamG (TOL2_C03730), bamG3 (TOL2_C43520); bidirectional [NiFe] hydrogenase diaphorase subunit: bamI (TOL2_C03710), bamI2 (TOL2_C41370), bamI3 (TOL2_C43500).

Other genes on the map:
- cydA (TOL2_C17610): CydA: cytochrome d ubiquinol oxidase subunit I [K00425; EC 7.1.1.7]
- cydB (TOL2_C17600): CydB: cytochrome d ubiquinol oxidase, subunit II [K00426; EC 7.1.1.7]
- atpB (TOL2_C18350): F-type H+-transporting ATPase subunit a [K02108]
- atpF (TOL2_C19660): F-type H+-transporting ATPase subunit b [K02109]
- atpF2 (TOL2_C19670): F-type H+-transporting ATPase subunit b [K02109]
- atpE (TOL2_C18360): F-type H+-transporting ATPase subunit c [K02110]
- atpA (TOL2_C19690): AtpA: ATP synthase subunit alpha (F-ATPase subunit alpha) (ATP synthase F1 sector subunit alpha) [K02111; EC 7.1.2.2, 7.2.2.1]
- atpD (TOL2_C19710): AtpD: ATP synthase, subunit beta (F-ATPase subunit beta) (ATP synthase F1 sector subunit beta) [K02112; EC 7.1.2.2, 7.2.2.1]
- atpH (TOL2_C19680): F-type H+-transporting ATPase subunit delta [K02113]
- atpC (TOL2_C19720): F-type H+-transporting ATPase subunit epsilon [K02114]
- atpG (TOL2_C19700): F-type H+-transporting ATPase subunit gamma [K02115]
- ctaB (TOL2_C15300): CtaB: predicted protoheme IX farnesyltransferase (cytochrome oxidase assembly factor) [K02257; EC 2.5.1.141]
- ctaD (TOL2_C15260): CtaD: cytochrome c oxidase, subunit I [K02274; EC 7.1.1.9]
- ctaC (TOL2_C15290): CtaC: predicted cytochrome c oxidase, subunit II [K02275; EC 7.1.1.9]
- ctaE (TOL2_C15270): CtaE: cytochrome c oxidase, subunit III [K02276; EC 7.1.1.9]
- ctaF (TOL2_C15280): CtaF: Caa(3)-type cytochrome c oxidase, subunit IV [K02277; EC 7.1.1.9]
- TOL2_C19230: conserved uncharacterized protein [K08738]
- ppaC (TOL2_C12030): PpaC: manganese-dependent inorganic pyrophosphatase [K15986; EC 3.6.1.1]

Modules complete in this genome:
- Cytochrome c oxidase, prokaryotes (M00155)
- F-type ATPase, prokaryotes and chloroplasts (M00157)
